XMP biosynthesis via de novo pathway in Vitreimonas silvestris

Class: Purine metabolism. Proteins placed by automatic annotation (unreviewed entries).

Sub-pathway: XMP from IMP
Step 1 of 1: IMP dehydrogenase (EC 1.1.1.205). Genes: guaB (DSM104635_02364, A0A6I6MJP6)
  IMP + NAD(+) + H2O = XMP + NADH + H(+) [RHEA:11708]
